A KEGG organism pathway
Organism: Aeromicrobium chenweiae (Prokaryotes > Bacteria > Actinomycetota > Aeromicrobium)
The steps and any description are KEGG's general ones. This genome's genes are matched to them by orthology.

Reaction sequence 1:
1. UDP-glucose <=> UDP-alpha-D-galactose (R00291, EC 5.1.3.2). Catalysed by UDP-glucose 4-epimerase: C3E78_05585, galE (C3E78_11055), C3E78_15810.
2. UDP-alpha-D-galactose <=> UDP-alpha-D-galactofuranose (R00505, EC 5.4.99.9). Catalysed by UDP-galactopyranose mutase: glf (C3E78_05760).

Reaction sequence 2 (genes listed for only part of it):
1. D-Galactose <=> alpha-D-Galactose (R10619, EC 5.1.3.3). Catalysed by aldose 1-epimerase: C3E78_08120, C3E78_08125.
2. alpha-D-Galactose => alpha-D-Galactose 1-phosphate. ATP + alpha-D-Galactose <=> ADP + alpha-D-Galactose 1-phosphate (R01092, EC 2.7.1.6). Catalysed by galactokinase: galK (C3E78_14220).
3. alpha-D-Galactose 1-phosphate + UDP-glucose <=> UDP-alpha-D-galactose + D-Glucose 1-phosphate. Reaction R00955. No gene is listed for this step.
4. UDP-alpha-D-galactose <=> UDP-glucose. Reaction R00291 (C3E78_05585, galE, C3E78_15810), as in step 1 of reaction sequence 1.

Further reactions:
* D-Tagatose 6-phosphate <=> D-Tagatose 1,6-bisphosphate. D-Tagatose 6-phosphate + ATP <=> D-Tagatose 1,6-bisphosphate + ADP (R03236, EC 2.7.1.11). Catalysed by 6-phosphofructokinase 1: C3E78_17525; ATP-dependent phosphofructokinase / diphosphate-dependent phosphofructokinase: C3E78_07060.
* D-Tagatose 6-phosphate <=> D-Tagatose 1,6-bisphosphate. CTP + D-Tagatose 6-phosphate <=> CDP + D-Tagatose 1,6-bisphosphate (R03237, EC 2.7.1.11). Catalysed by 6-phosphofructokinase 1: C3E78_17525.
* D-Tagatose 6-phosphate <=> D-Tagatose 1,6-bisphosphate. UTP + D-Tagatose 6-phosphate <=> UDP + D-Tagatose 1,6-bisphosphate (R03238, EC 2.7.1.11). Catalysed by 6-phosphofructokinase 1: C3E78_17525.
* D-Tagatose 6-phosphate <=> D-Tagatose 1,6-bisphosphate. ITP + D-Tagatose 6-phosphate <=> IDP + D-Tagatose 1,6-bisphosphate (R03239, EC 2.7.1.11). Catalysed by 6-phosphofructokinase 1: C3E78_17525.
* D-Galactose <=> D-Tagatose (R13545, EC 5.3.1.4). Catalysed by L-arabinose isomerase: C3E78_16390.
* alpha-D-Glucose <=> alpha-D-Glucose 6-phosphate. ATP + alpha-D-Glucose <=> ADP + alpha-D-Glucose 6-phosphate (R01786, EC 2.7.1.2). Catalysed by glucokinase: C3E78_07040, C3E78_07045.
* Sucrose => D-Glucose + D-Fructose. Sucrose + H2O <=> D-Fructose + D-Glucose (R00801, EC 3.2.1.20). Catalysed by alpha-glucosidase: C3E78_05565.
* D-Glucose 1-phosphate <=> UDP-glucose. UTP + D-Glucose 1-phosphate <=> Diphosphate + UDP-glucose (R00289, EC 2.7.7.9). Catalysed by UTP--glucose-1-phosphate uridylyltransferase: C3E78_03580.

This pathway is Galactose metabolism - Aeromicrobium chenweiae.
KEGG pathway aez00052
Class: Metabolism > Carbohydrate metabolism

Modules complete in this genome:
* UDP-Galf biosynthesis, UDP-Glc => UDP-Galf (M01004)
